# Glycosylphosphatidylinositol (GPI)-anchor biosynthesis - Candida albicans
KEGG pathway cal00563
Organism: Candida albicans (Eukaryotes > Fungi > Ascomycetes > Pichiomycetes)
Genes are placed on KEGG's reference pathway by orthology. The organism may not use every step.
Class: Metabolism > Glycan biosynthesis and metabolism

Cell surface proteins can be attached to the cell membrane via the glycolipid structure called glycosylphosphatidylinositol (GPI) anchor. Hundreds of GPI-anchored proteins have been identified in many eukaryotes ranging from protozoa and fungi to mammals. All protein-linked GPI anchors share a common core structure, characterized by the substructure Man (a1-4) GlcN (a1-6) myo-inositol-1P-lipid. Biosynthesis of GPI anchors proceeds in three stages: (i) preassembly of a GPI precursor in the ER membrane, (ii) attachment of the GPI to the C-terminus of a newly synthesized protein in the lumen of the ER, and (iii) lipid remodeling and/or carbohydrate side-chain modifications in the ER and the Golgi. Defects of GPI anchor biosynthesis gene result in a genetic disorder, paroxysmal nocturnal hemoglobinuria.

GPI-anchor biosynthesis, core oligosaccharide (module M00065, partly present):
1. 1-Phosphatidyl-D-myo-inositol => (GlcNAc)1 (Ino-P)1. UDP-N-acetyl-D-glucosamine + 1-Phosphatidyl-D-myo-inositol <=> UDP + G00143 (R05916, EC 2.4.1.198). Catalysed by phosphatidylinositol N-acetylglucosaminyltransferase subunit A: SPT14 (CAALFM_CR04040CA); phosphatidylinositol N-acetylglucosaminyltransferase subunit H: CaO19.2529 (CAALFM_CR01430WA); phosphatidylinositol N-acetylglucosaminyltransferase subunit C: GPI2 (CAALFM_CR04470WA); phosphatidylinositol N-acetylglucosaminyltransferase subunit Q: GPI1 (CAALFM_C305390CA); phosphatidylinositol N-acetylglucosaminyltransferase subunit P: GPI19 (CAALFM_C205280CA); dolichol phosphate-mannose biosynthesis regulatory protein: DPM2 (CAALFM_C600420WA).
2. (GlcNAc)1 (Ino-P)1 => (GlcN)1 (Ino-P)1. G00143 + H2O <=> G00144 + Acetate (R05917, EC 3.5.1.89). Catalysed by N-acetylglucosaminylphosphatidylinositol deacetylase: CaO19.4903 (CAALFM_C110320WA).
3. (GlcN)1 (Ino-P)1 => (GlcN)1 (Ino(acyl)-P)1. G00144 + Palmitoyl-CoA <=> G00145 + CoA (R05918, EC 2.3.-.-). Catalysed by glucosaminylphosphatidylinositol acyltransferase: GWT1 (CAALFM_C205730CA).
4. (GlcN)1 (Ino(acyl)-P)1 => (GlcN)1 (Ino(acyl)-P)1 (Man)1. Dolichyl phosphate D-mannose + G00145 <=> Dolichyl phosphate + G00146 (R05919, EC 2.4.1.-). Catalysed by GPI mannosyltransferase 1 subunit M: CaO19.4581 (CAALFM_C402100CA).
5. (GlcN)1 (Ino(acyl)-P)1 (Man)1 <=> (GlcN)1 (Ino(acyl)-P)1 (Man)2. G00146 + Dolichyl phosphate D-mannose <=> G13128 + Dolichyl phosphate (R12350, EC 2.4.1.-). Catalysed by GPI mannosyltransferase 2: CaO19.1063 (CAALFM_C104280CA); GPI mannosyltransferase 2 subunit PGA1: CaO19.284 (CAALFM_C302910WA).
6. (GlcN)1 (Ino(acyl)-P)1 (Man)2 <=> (GlcN)1 (Ino(acyl)-P)1 (Man)2 (EtN)1 (P)1. G13128 + Phosphatidylethanolamine <=> G00148 + 1,2-Diacyl-sn-glycerol (R12351, EC 2.7.-.-). Catalysed by GPI ethanolamine phosphate transferase 1: MCD4 (CAALFM_C112200WA).
7. (GlcN)1 (Ino(acyl)-P)1 (Man)2 (EtN)1 (P)1 => (GlcN)1 (Ino(acyl)-P)1 (Man)3 (EtN)1 (P)1. Dolichyl phosphate D-mannose + G00148 <=> Dolichyl phosphate + G00149 (R05922, EC 2.4.1.-). Catalysed by GPI mannosyltransferase 3: CaO19.3996 (CAALFM_C505040WA).
8. (GlcN)1 (Ino(acyl)-P)1 (Man)3 (EtN)1 (P)1 => (GlcN)1 (Ino(acyl)-P)1 (Man)3 (EtN)2 (P)2. Phosphatidylethanolamine + G00149 <=> 1,2-Diacyl-sn-glycerol + G13044 (R08107, EC 2.7.-.-). Catalysed by GPI ethanolamine phosphate transferase 2/3 subunit F: CaO19.2761 (CAALFM_C402420CA); GPI ethanolamine phosphate transferase 3 subunit O: GPI13 (CAALFM_C203920CA).
9. (GlcN)1 (Ino(acyl)-P)1 (Man)3 (EtN)2 (P)2 => (GlcN)1 (Ino(acyl)-P)1 (Man)3 (EtN)3 (P)3. Phosphatidylethanolamine + G13044 <=> 1,2-Diacyl-sn-glycerol + G13152 (R12702, EC 2.7.-.-). Catalysed by GPI ethanolamine phosphate transferase 2/3 subunit F: CaO19.2761; ethanolamine phosphate transferase 2 subunit G: GPI7 (CAALFM_C105070CA).

GPI-anchor remodeling (module M00983, partly present):
1. C22970 => C22971. C22970 + H2O <=> C22971 + Hexadecanoic acid (R13398, EC 3.-.-.-). Catalysed by GPI inositol-deacylase: CaO19.1053 (CAALFM_C104190CA).
2. C22971 => C22963. C22971 + H2O <=> C22963 + Ethanolamine phosphate (R13399, EC 3.1.-.-). Catalysed by ethanolamine phosphate phosphodiesterase: CaO19.5418 (CAALFM_C300470WA), CaO19.3083 (CAALFM_C407200CA), CaO19.4014 (CAALFM_C505210WA).
3. C22963 => C22964. C22963 + H2O <=> C22964 + Unsaturated fatty acid (R13394, EC 3.1.1.-). Catalysed by post-GPI attachment to proteins factor 3: CaO19.4240 (CAALFM_C502320CA), CaO19.2637 (CAALFM_C503460CA).
4. C22964 => C22965. Reaction R13396. No gene is listed for this step.

Further reactions:
* Dolichyl phosphate D-mannose + (GlcN)1 (Ino(acyl)-P)1 (Man)3 (EtN)1 (P)1 => (GlcN)1 (Ino(acyl)-P)1 (Man)4 (EtN)1 (P)1. Dolichyl phosphate D-mannose + G00149 <=> Dolichyl phosphate + G00140 (R07129, EC 2.4.1.-). Catalysed by GPI mannosyltransferase 4: SMP3 (CAALFM_C203070CA).
* (GlcN)1 (Ino(acyl)-P)1 (Man)4 (EtN)1 (P)1 + Phosphatidylethanolamine => (GlcN)1 (Ino(acyl)-P)1 (Man)4 (EtN)2 (P)2. Phosphatidylethanolamine + G00140 <=> 1,2-Diacyl-sn-glycerol + G00141 (R05923, EC 2.7.-.-). Catalysed by GPI ethanolamine phosphate transferase 2/3 subunit F: CaO19.2761; GPI ethanolamine phosphate transferase 3 subunit O: GPI13.
* (GlcN)1 (Ino(acyl)-P)1 (Man)4 (EtN)2 (P)2 + Phosphatidylethanolamine => (GlcN)1 (Ino(acyl)-P)1 (Man)4 (EtN)3 (P)3. Phosphatidylethanolamine + G00141 <=> 1,2-Diacyl-sn-glycerol + G00151 (R05924, EC 2.7.-.-). Catalysed by GPI ethanolamine phosphate transferase 2/3 subunit F: CaO19.2761; ethanolamine phosphate transferase 2 subunit G: GPI7.
* C22972 => Hexadecanoic acid + C22966. C22972 + H2O <=> C22966 + Hexadecanoic acid (R12687, EC 3.-.-.-). Catalysed by GPI inositol-deacylase: CaO19.1053.
* C22966 => C22967. C22966 + H2O <=> C22967 + Unsaturated fatty acid (R13395, EC 3.1.1.-). Catalysed by post-GPI attachment to proteins factor 3: CaO19.4240, CaO19.2637.
* Cerotoyl-CoA + C22967 => C22968. C22967 + Cerotoyl-CoA <=> C22968 + CoA (R13397). Catalysed by membrane-bound O-acyltransferase GUP1_2: GUP1 (CAALFM_C113540WA).

Other genes on the map:
* CaO19.5693 (CAALFM_C500040CA): GPI-anchor transamidase subunit [K05289]
* GPI8 (CAALFM_C107460CA): GPI-anchor transamidase [K05290]
* CaO19.2677 (CAALFM_C403130WA): GPI-anchor transamidase subunit [K05292]
* CaO19.4341 (CAALFM_C503120WA): GPI-anchor transamidase subunit [K05293]
* CWH43 (CAALFM_CR01290CA): Cwh43p [K27881]

Compounds on the reference map, across all species:
Palmitoyl-CoA; Hexadecanoic acid; Ethanolamine phosphate; Phosphatidylethanolamine; Stearoyl-CoA; 1-Phosphatidyl-D-myo-inositol; Cerotoyl-CoA; C22963; C22964; C22965; C22966; C22967; C22968; C22970; C22971; C22972; (GlcN)1 (Ino(acyl)-P)1 (Man)4 (EtN)1 (P)1; (GlcN)1 (Ino(acyl)-P)1 (Man)4 (EtN)2 (P)2; (GlcN)1 (Ino(acyl)-P)1 (Man)4 (EtN)3 (P)3 (protein)1; (GlcNAc)1 (Ino-P)1; (GlcN)1 (Ino-P)1; (GlcN)1 (Ino(acyl)-P)1; (GlcN)1 (Ino(acyl)-P)1 (Man)1; (GlcN)1 (Ino(acyl)-P)1 (Man)2 (EtN)1 (P)1; (GlcN)1 (Ino(acyl)-P)1 (Man)3 (EtN)1 (P)1; (GlcN)1 (Ino(acyl)-P)1 (Man)4 (EtN)3 (P)3; UDP-N-acetyl-D-glucosamine; Dolichyl phosphate D-mannose; 6-(alpha-D-glucosaminyl)-1D-myo-inositol; (GlcN)1 (Ino(acyl)-P)1 (Man)3 (EtN)2 (P)2; (GlcN)1 (Man)3 (EtN)2 (P)2 (protein)1 (Ino-P)1; (GlcN)1 (Ino(acyl)-P)1 (Man)2; (GlcN)1 (Ino(acyl)-P)1 (Man)3 (EtN)3 (P)3 (protein)1; (GlcN)1 (Man)3 (EtN)3 (P)3 (protein)1 (Ino-P)1; (GlcN)1 (Ino(acyl)-P)1 (Man)3 (EtN)3 (P)3; (GalNAc)1 (GlcN)1 (Man)3 (EtN)2 (P)2 (protein)1 (Ino-P)1; (Gal)1 (GalNAc)1 (GlcN)1 (Man)3 (EtN)2 (P)2 (protein)1 (Ino-P)1; (Gal)1 (GalNAc)1 (GlcN)1 (Man)3 (Neu5Ac)1 (EtN)2 (P)2 (protein)1 (Ino-P)1; (GlcN)1 (Man)4 (EtN)3 (P)3 (protein)1 (Ino-P)1; (GlcN)1 (Man)4 (EtN)3 (P)3 (protein)1 (Cer)1 (Ino-P)1; (GlcN)1 (Man)4 (EtN)2 (P)2 (protein)1 (Cer)1 (Ino-P)1; (GlcN)1 (Man)4 (EtN)1 (P)1 (protein)1 (Cer)1 (Ino-P)1; (GlcN)1 (Man)5 (EtN)1 (P)1 (protein)1 (Cer)1 (Ino-P)1; (GlcN)1 (Man)4 (EtN)2 (P)2 (protein)1 (Ino-P)1; (GlcN)1 (Man)4 (EtN)1 (P)1 (protein)1 (Ino-P)1

Related pathways:
* N-Glycan biosynthesis; Glycerophospholipid metabolism

References:
* Eisenhaber B et al. Enzymes and auxiliary factors for GPI lipid anchor biosynthesis and post-translational transfer to proteins. Bioessays 25:367-85 (2003) doi:10.1002/bies.10254
* Kinoshita T and Inoue N. Dissecting and manipulating the pathway for glycosylphos-phatidylinositol-anchor biosynthesis. Curr Opin Chem Biol 4:632-8 (2000) doi:10.1016/S1367-5931(00)00151-4
* Fankhauser C et al. Structures of glycosylphosphatidylinositol membrane anchors from Saccharomyces cerevisiae. J Biol Chem 268:26365-74 (1993) PMID:8253761
* Murakami Y et al. PIG-W is critical for inositol acylation but not for flipping of glycosylphosphatidylinositol-anchor. Mol Biol Cell 14:4285-95 (2003) doi:10.1091/mbc.E03-03-0193
* Benachour A et al. Deletion of GPI7, a yeast gene required for addition of a side chain to the glycosylphosphatidylinositol (GPI) core structure, affects GPI protein transport, remodeling, and cell wall integrity. J Biol Chem 274:15251-61 (1999) doi:10.1074/jbc.274.21.15251
* Tanaka S et al. Inositol deacylation of glycosylphosphatidylinositol-anchored proteins is mediated by mammalian PGAP1 and yeast Bst1p. J Biol Chem 279:14256-63 (2004) doi:10.1074/jbc.M313755200
* Hong Y et al. Human PIG-U and yeast Cdc91p are the fifth subunit of GPI transamidase that attaches GPI-anchors to proteins. Mol Biol Cell 14:1780-9 (2003) doi:10.1091/mbc.E02-12-0794
* Tanaka S et al. [Biosynthesis of GPI-anchored proteins] Tanpakushitsu Kakusan Koso 48:990-6 (2003)
* Kang JY et al. PIG-V involved in transferring the second mannose in glycosylphosphatidylinositol. J Biol Chem 280:9489-97 (2005) doi:10.1074/jbc.M413867200
* Ashida H et al. Mammalian PIG-X and yeast Pbn1p are the essential components of glycosylphosphatidylinositol-mannosyltransferase I. Mol Biol Cell 16:1439-48 (2005) doi:10.1091/mbc.E04-09-0802
* Fujita M. [Biosynthesis and remodeling of GPI-anchored proteins]. Seikagaku 85:985-95 (2013)
* Kinoshita T. [Biochemistry of glycosylphosphatidylinositol (GPI) anchored proteins]. Seikagaku 86:626-36 (2014)
* Fujita M et al. GPI glycan remodeling by PGAP5 regulates transport of GPI-anchored proteins from the ER to the Golgi. Cell 139:352-65 (2009) doi:10.1016/j.cell.2009.08.040
* Kinoshita T and Fujita M. Biosynthesis of GPI-anchored proteins: special emphasis on GPI lipid remodeling. J Lipid Res 57:6-24 (2016) doi:10.1194/jlr.R063313
* Yang G and Banfield DK. Cdc1p is a Golgi-localized glycosylphosphatidylinositol-anchored protein  remodelase. Mol Biol Cell 31:2883-2891 (2020) doi:10.1091/mbc.E20-08-0539
* Kinoshita T. Biosynthesis and biology of mammalian GPI-anchored proteins. Open Biol 10:190290 (2020) doi:10.1098/rsob.190290
